Chlorophyll biosynthesis in Taraxacum kok-saghyz

Class: Porphyrin-containing compound metabolism. Proteins placed by automatic annotation (unreviewed entries).

Other members. Genes: IDI2 (A0A096X6X7), IDI1 (A0A096X6X9), IPPI2 (A0A109QM20), IPPI1 (A0A120HV13)
